# Photosynthesis > calvin cycle > ribulose-1,5-bisphosphat carboxylase/oxygenase (RuBisCo) activity > RuBisCo regulation > ATP-dependent activase (RCA)

Organism: Fragaria vesca
Source: MapMan bin assignment (PLAZA 5.0)

Genes assigned to this bin (3):
- FvH4_3g36920
- FvH4_6g13160
- FvH4_7g22910

Identifier: 1.2.1.3.2
Parent bin: Photosynthesis > calvin cycle > ribulose-1,5-bisphosphat carboxylase/oxygenase (RuBisCo) activity > RuBisCo regulation
